Organism: Zosterops hypoxanthus. Proteins placed by automatic annotation (unreviewed entries).

Sub-pathway: pyruvate from L-alanine
Step 1 of 1: alanine transaminase (EC 2.6.1.2). Genes: Gpt2_0 (ZOSHYP_R00792, A0A7L2KGS1), Gpt2_1 (ZOSHYP_R14482, A0A7L2KMR2)
  L-alanine + 2-oxoglutarate = pyruvate + L-glutamate [RHEA:19453]

Pathway: L-alanine degradation via transaminase pathway (amino-acid degradation) in Zosterops hypoxanthus.
